Reactions with no subsystem in Staphylococcus capitis SK14
Subsystem of AGORA2 Staphylococcus capitis SK14, a genome-scale metabolic model of Staphylococcus capitis SK14, version 2.01. It holds 20 reactions and 30 genes.

- ADP [cytosol] + 4 H+ [extracellular space] + phosphate [cytosol] => ATP [cytosol] + H2O [cytosol] + 3 H+ [cytosol]. ATP synthase (four protons for one ATP) (EC 3.6.3.14), encoded by STACA0001_RS08715 and STACA0001_RS08725 and unknown genes and STACA0001_RS08720 and unknown gene and STACA0001_RS08735 and STACA0001_RS08730 and unknown gene.
- 2 H+ [cytosol] + 0.5 O2 [cytosol] + Ubiquinol-8 [cytosol] => H2O [cytosol] + 2 H+ [extracellular space] + Ubiquinone-8 [cytosol]. cytochrome oxidase bd (ubiquinol-8: 2 protons) (EC 1.10.3.14), encoded by 553212.3.1643_19.peg or 553212.3.1644_17.peg.
- 2 Fe2+ + H+ + NAD+ <=> 2 Fe3+ + NADH in the cytosol. Fe2 NAD oxidoreductase, encoded by STACA0001_RS08910.
- 0.0079397 10-Formyltetrahydrofolate + 0.0079397 2-Demethylmenaquinone 8 + 0.0079397 5-Methyltetrahydrofolate + 0.0079397 acyl carrier protein + 0.0018061 Peptidoglycan polymer (n subunits) + 0.0079397 Adenosylcobalamin + 0.0018061 Anteisoheptadecanoyllipoteichoic acid (n=24), linked, unsubstituted + 0.0018061 Anteisoheptadecanoyllipoteichoic acid (n=24), linked, N-acetyl-D-glucosamine + 0.0018061 Anteisoheptadecanoyllipoteichoic acid (n=24), linked, D-alanine substituted + 0.0018061 Anteisoheptadecanoyllipoteichoic acid (n=24), linked, glucose substituted + 0.26756 L-alanine + 0.0079397 S-Adenosyl-L-methionine + 0.1934 L-arginine + 0.14833 L-asparagine + 0.14833 L-aspartate + 41.2914 ATP + 0.0079397 calcium(2+) + 0.0079397 Chloride + 0.0085871 cardiolipin (tetraoctadecanoyl, n-C18:0) + 0.0085871 cardiolipin (14-methyl-hexadecanoyl, anteiso-C17) + 0.0085871 cardiolipin (15-methyl-hexadecanoyl, iso-C17) + 0.0079397 CoA + 0.0079397 Co2+ + 0.026124 CTP + 0.0079397 Cu2+ + 0.056954 L-cysteine + 0.018062 dATP + 0.008816 dCTP + 0.008816 dGTP + DNA replication + 0.018062 dTTP + 0.0079397 FAD + 0.0079397 Fe2+ + 0.0079397 Fe3+ + 0.261 L-glutamine + 0.261 L-glutamate + 0.40933 Glycine + 0.0018061 glycerol teichoic acid (n=45), linked, unsubstituted + 0.0018061 glycerol teichoic acid (n=45), linked, D-ala substituted + 0.0018061 glycerol teichoic acid (n=45), linked, glucose substituted + 0.0079397 Reduced glutathione + 0.042403 GTP + 41.257 H+ + 0.081948 L-histidine + 0.0018061 Isoheptadecanoyllipoteichoic acid (n=24), linked, unsubstituted + 0.0018061 Isoheptadecanoyllipoteichoic acid (n=24), linked, N-acetyl-D-glucosamine + 0.0018061 Isoheptadecanoyllipoteichoic acid (n=24), linked, D-alanine substituted + 0.0018061 Isoheptadecanoyllipoteichoic acid (n=24), linked, glucose substituted + 0.27043 L-isoleucine + 0.0079397 potassium + 0.34746 L-leucine + 0.3237 L-lysine + 0.1135 L-methionine + 0.0079397 magnesium + 0.0079397 Mn2+ + 0.0079397 Menaquinone 8 + 0.0079397 NAD+ + 0.0079397 NADP+ + 0.0085871 phosphatidylethanolamine (dioctadecanoyl, n-C18:0) + 0.0085871 Phosphatidylethanolamine (14-methyl-hexadecanoyl, anteiso-C17) + 0.0085871 Phosphatidylethanolamine (15-methyl-hexadecanoyl, iso-C17) + 0.0085871 Phosphatidylglycerol (dioctadecanoyl, n-C18:0) + 0.0085871 Phosphatidylglycerol (14-methyl-hexadecanoyl, anteiso-C17) + 0.0085871 Phosphatidylglycerol (15-methyl-hexadecanoyl, iso-C17) + 0.17619 L-phenylalanine + 0.0079397 Protoheme + 0.16103 L-proline + Protein biosynthesis + 0.0079397 Putrescine + 0.0079397 Pyridoxal 5-phosphate + 0.0079397 Ubiquinone-8 + 0.0079397 Riboflavin + RNA transcription + 0.21675 L-serine + 0.0079397 Siroheme + 0.0079397 sulfate + 0.0079397 Spermidine + 0.0018061 Stearoyllipoteichoic acid (n=24), linked, unsubstituted + 0.0018061 Stearoyllipoteichoic acid (n=24), linked, N-acetyl-D-glucosamine + 0.0018061 Stearoyllipoteichoic acid (n=24), linked, D-alanine substituted + 0.0018061 Stearoyllipoteichoic acid (n=24), linked, glucose substituted + 0.0018061 minor teichoic acid (acetylgalactosamine glucose phosphate, n=30) + 0.0079397 5,6,7,8-Tetrahydrofolate + 0.0079397 Thiamine diphosphate + 0.18684 L-threonine + 0.054496 L-tryptophan + 0.11104 L-tyrosine + 0.0018061 Undecaprenyl diphosphate + 0.028225 UTP + 0.30772 L-valine + 0.0079397 Zinc => 0.0072242 Peptidoglycan polymer (n-1 subunits) + 41.257 ADP + 0.0079397 apoprotein + Produced biomass + 0.0079397 Cobinamide + 0.0079397 5,6-Dimethylbenzimidazole + 45.354 H2O + 41.2491 phosphate + 0.1849 Diphosphate in the cytosol. bio1, no gene assigned.
- H+ + NADH + Riboflavin => NAD+ + Reduced riboflavin in the cytosol. flavin reductase (NAD) (EC 1.5.1.36, 1.5.1.41), encoded by STACA0001_RS08375.
- Reduced ferredoxin + NADP+ <=> Oxidized ferredoxin + H+ + NADPH in the cytosol. ferredoxin oxidoreductase (EC 1.18.1.2), encoded by WP_002432574.1.
- Hydrogen [cytosol] + 2 H+ [cytosol] + Ubiquinone-8 [cytosol] => 2 H+ [extracellular space] + Ubiquinol-8 [cytosol]. hydrogenase (ubiquinone-8: 2 protons) (EC 1.12.99.6), encoded by unknown genes and (WP_002435379.1 or STACA0001_RS08270) and unknown genes.
- H+ + NADH + Ubiquinone-8 => NAD+ + Ubiquinol-8 in the cytosol. NADH dehydrogenase (ubiquinone-8 ) (EC 1.6.5.3), encoded by (WP_002433076.1 or STACA0001_RS02565 or WP_002433446.1 or STACA0001_RS02550) or STACA0001_RS06155.
- 4.5 H+ [cytosol] + NADH [cytosol] + Ubiquinone-8 [cytosol] => 3.5 H+ [extracellular space] + NAD+ [cytosol] + Ubiquinol-8 [cytosol]. NADH dehydrogenase (ubiquinone-8 & 3.5 protons) (EC 1.6.5.3), encoded by STACA0001_RS00085.
- 2-Demethylmenaquinone 8 [cytosol] + 3.8 H+ [cytosol] + NADH [cytosol] => 2-Demethylmenaquinol 8 [cytosol] + 2.8 H+ [extracellular space] + NAD+ [cytosol]. NADH dehydrogenase (demethylmenaquinone-8 & 2.8 protons) (EC 1.6.5.3), encoded by STACA0001_RS00085.
- 2-Demethylmenaquinone 8 + H+ + NADH => 2-Demethylmenaquinol 8 + NAD+ in the cytosol. NADH dehydrogenase (demethylmenaquinone-8 & 0 protons) (EC 1.6.5.3), encoded by (WP_002433446.1 or STACA0001_RS02550 or WP_002433076.1 or STACA0001_RS02565) or STACA0001_RS06155.
- 2 H+ [cytosol] + Nitrate [cytosol] + Ubiquinol-8 [cytosol] => H2O [cytosol] + 2 H+ [extracellular space] + Nitrite [cytosol] + Ubiquinone-8 [cytosol]. Nitrate reductase (Ubiquinol-8) (EC 1.7.99.4), encoded by 553212.3.209_1.peg or 553212.3.210_2.peg or 553212.3.211_4.peg or 553212.3.212_3.peg.
- 5 H+ + 3 NADH + Nitrite => 2 H2O + 3 NAD+ + Ammonium in the cytosol. nitrite Reductase (NADH) (EC 1.7.1.15), encoded by 553212.3.206_49.peg or 553212.3.207_52.peg.
- 5 H+ + 3 NADPH + Nitrite => 2 H2O + 3 NADP+ + Ammonium in the cytosol. Nitrite reductase (NADP) (EC 1.7.1.4), encoded by 553212.3.206_49.peg or 553212.3.207_52.peg.
- Glycerol 3-phosphate + Chinone <=> Dihydroxyacetone phosphate + Hydroquinone in the cytosol. sn-glycerol 3-phosphate:quinone oxidoreductase, encoded by WP_002470050.1 or WP_002433668.1.
- 4 H+ [cytosol] + Menaquinol 8 [cytosol] + 0.5 O2 [cytosol] => H2O [cytosol] + 4 H+ [extracellular space] + Menaquinone 8 [cytosol]. Cytochrome oxidase, proton pump (Menaquinol) (EC 1.10.3.12), encoded by 553212.3.1669_12.peg or 553212.3.1670_11.peg or 553212.3.1671_9.peg or 553212.3.1672_10.peg.
- H+ + Menaquinone 8 + NADH => Menaquinol 8 + NAD+ in the cytosol. NADH dehydrogenase (menaquinone-8 & 0 protons) (EC 1.6.5.3), encoded by (WP_002433076.1 or STACA0001_RS02565 or STACA0001_RS02550 or WP_002433446.1) or STACA0001_RS06155.
- 2 H+ [cytosol] + Menaquinol 8 [cytosol] + 0.5 O2 [cytosol] => H2O [cytosol] + 2 H+ [extracellular space] + Menaquinone 8 [cytosol]. cytochrome oxidase bd (menaquinol-8: 2 protons) (EC 1.10.3.12), encoded by 553212.3.1643_19.peg or 553212.3.1644_17.peg.
- 3 H+ [cytosol] + Menaquinone 8 [cytosol] + NADH [cytosol] => 2 H+ [extracellular space] + Menaquinol 8 [cytosol] + NAD+ [cytosol]. NADH dehydrogenase (menaquinone-8 & 2 protons) (EC 1.6.5.3), encoded by STACA0001_RS00085.
- 2 H+ [cytosol] + Menaquinol 8 [cytosol] + Nitrate [cytosol] => H2O [cytosol] + 2 H+ [extracellular space] + Menaquinone 8 [cytosol] + Nitrite [cytosol]. Nitrate reductase (Menaquinol-8) (EC 1.7.99.4), encoded by 553212.3.209_1.peg or 553212.3.210_2.peg or 553212.3.211_4.peg or 553212.3.212_3.peg.